1-deoxy-D-xylulose 5-phosphate biosynthesis in Roseovarius spongiae

Class: Metabolic intermediate biosynthesis. Proteins placed by automatic annotation (unreviewed entries).

Sub-pathway: 1-deoxy-D-xylulose 5-phosphate from D-glyceraldehyde 3-phosphate and pyruvate
Step 1 of 1: 1-deoxy-D-xylulose-5-phosphate synthase (EC 2.2.1.7). Genes: dxs (D6850_10410, A0A3A8AVR2)
  D-glyceraldehyde 3-phosphate + pyruvate + H(+) = 1-deoxy-D-xylulose 5-phosphate + CO2 [RHEA:12605]
